MapMan bin: Cell wall organisation > lignin > monolignol biosynthesis > ferulate 5-hydroxylase (F5H)
Species: Cenchrus purpureus
Database: MapMan bin assignment (PLAZA 5.0)
Identifier: 21.6.1.6
Parent bin: Cell wall organisation > lignin > monolignol biosynthesis

Genes assigned to this bin (3):
- GWHGAORA052024
- GWHGAORA018586
- GWHGAORA042315
